Divinyl ether biosynthesis II (13-LOX)

Organism: Hordeum vulgare
Source: Plant Reactome R-HVU-1119566; GO: ether biosynthetic process (GO:1901503)

Inferred computationally, by protein orthology, from the curated rice pathway; names of forms and residue numbers follow that pathway's proteins.

Parent pathway: Secondary metabolism

Steps:

Reaction 1: Lipoxygenase
LINA + O2 => 13-HPOD
Location: cytosol
Where:
  LINA = linoleic acid
  13-HPOD = 13(S)-HPODE